One subsystem of EMBL GEMs Bacillus cellulosilyticus DSM 2522, a genome-scale metabolic model of Bacillus cellulosilyticus DSM 2522: 9 reactions and 9 genes.
The model file names no subsystems; reactions are grouped by the subsystem or pathway that their identifiers have in BiGG, VMH, KEGG or MetaCyc, so a group may be only a fragment of its pathway.

1. Arabinose reductase, EC 1.1.1.2, 1.1.1.21
   L-Arabinose + H+ + NADPH <-> NADP+ + L Arabinitol  (cytosol)
   Genes: WP_013490634.1

2. Glyoxalate carboligase, EC 4.1.1.47
   2 Glyoxylate + H+ -> CO2 + 2 Hydroxy 3 oxopropanoate  (cytosol)

3. 2 hydroxy 3 oxopropionate reductase  NAD, EC 1.1.1, 1.1.1.60
   (R)-Glycerate + NAD+ <-> H+ + NADH + 2 Hydroxy 3 oxopropanoate  (cytosol)
   Genes: WP_013490699.1

4. Gluconokinase, EC 2.7.1.12
   ATP + D Gluconate -> 6-Phospho-D-gluconate + ADP + H+  (cytosol)
   Genes: WP_013489426.1

5. Inositol catabolic reactions  lumped
   ATP + 2-Inosose -> ADP + Dihydroxyacetone phosphate + 2 H+ + Malonate semialdehyde  (cytosol)

6. Alpha N arabinofuranosidase
   3 H2O + Alpha L Arabinan -> 3 L-Arabinose  (extracellular space)
   Genes: WP_013487244.1

7. Maltodextrin glucosidase  dextrin
   2 H2O + Dextrin -> 2 D-Glucose  (cytosol)
   Genes: WP_013487114.1

8. Salicin 6 phosphate glucohydrolase, EC 3.2.1.86
   H2O + Salicin 6-phosphate -> D-Glucose 6-phosphate + 2 Hydroxymethyl phenol  (cytosol)
   Genes: WP_013489385.1

9. Succinate dehydrogenase
   FADH2 [cytosol] + 2 H+ [extracellular space] + Menaquinone 7 [cytosol] -> FAD [cytosol] + 2 H+ [cytosol] + Menaquinol 7 [cytosol]
   Genes: WP_013489729.1 and WP_013489730.1 and WP_087942426.1

Genes: WP_013490634.1, WP_013489426.1, WP_013490699.1, WP_013487244.1, WP_013487114.1, WP_013489385.1, WP_013489729.1, WP_013489730.1, WP_087942426.1

Subsystem: Carbohydrates and related molecules